Solute transport > carrier-mediated transport > MFS superfamily > DHA-1 family > phosphate transporter (PHT5)
Salvia bowleyana, MapMan bin assignment (PLAZA 5.0)

Identifier: 24.2.2.2.3
Parent bin: Solute transport > carrier-mediated transport > MFS superfamily > DHA-1 family

Genes assigned to this bin (3):
- SalBow1G5700
- SalBow6G2137
- SalBow7G0574
